Organism: Sorghum bicolor
Source: MapMan bin assignment (PLAZA 5.0)

Genes assigned to this bin (1):
- LOC8057083 (zerumbone synthase)

MapMan bin: Phytohormone action > abscisic acid > biosynthesis > xanthoxin oxidase (ABA2)
Identifier: 11.1.1.5
Parent bin: Phytohormone action > abscisic acid > biosynthesis
